Organism: Sulfurisphaera tokodaii 7, genome GCF_000011205.1 (Crenarchaeota); 7 of 16 orthologous groups of one pathway present.

- RsmA, 16S rRNA A1518 and A1519 N6-dimethyltransferase RsmA/KsgA/DIM1 (COG0030; EC 2.1.1.182): STK_RS02610 (WP_010978429.1, 220 aa)
  adenosine(1518)/adenosine(1519) in 16S rRNA + 4 S-adenosyl-L-methionine = N(6)-dimethyladenosine(1518)/N(6)-dimethyladenosine(1519) in 16S rRNA + 4 S-adenosyl-L-homocysteine + 4 H(+)
- RsmB, 16S rRNA C967 or C1407 C5-methylase, RsmB/RsmF family (COG0144; EC 2.1.1.176): STK_RS01675 (WP_052846871.1, 337 aa), STK_RS03825 (WP_010978669.1, 370 aa), STK_RS07805 (WP_010979435.1, 349 aa), STK_RS13340 (WP_010980509.1, 342 aa)
  cytidine(967) in 16S rRNA + S-adenosyl-L-methionine = 5-methylcytidine(967) in 16S rRNA + S-adenosyl-L-homocysteine + H(+)
- RsmC, 16S rRNA G1207 or 23S rRNA G1835 methylase RsmC/RlmG (COG2813; EC 2.1.1.172;EC 2.1.1.174): STK_RS02285 (WP_052846295.1, 184 aa)
  guanosine(1207) in 16S rRNA + S-adenosyl-L-methionine = N(2)-methylguanosine(1207) in 16S rRNA + S-adenosyl-L-homocysteine + H(+); guanosine(1835) in 23S rRNA + S-adenosyl-L-methionine = N(2)-methylguanosine(1835) in 23S rRNA + S-adenosyl-L-homocysteine + H(+)
- IMP4, rRNA maturation protein Rpf1 (COG2136): STK_RS02530 (WP_198429731.1, 176 aa)
- Nop10, rRNA maturation protein Nop10 (COG2260): STK_RS05180 (WP_010978934.1, 56 aa)
- Tsr3, rRNA processing protein Tsr3, pseudoU aminocarboxypropyltransferase (COG2042; EC 2.5.1.-): STK_RS01740 (WP_010978265.1, 167 aa)
- GAR1, rRNA processing protein Gar1 (COG3277): STK_RS07015 (WP_052846946.1, 93 aa)
Not found in this genome: RsmD (COG0742), RsmE (COG1385), RsmG (COG0357), RmsH (COG0275), RsmI (COG0313), RimM (COG0806), RsuA (COG1187), YbeY (COG0319), RlmE (COG0293)

Pathway or system: 16S rRNA modification.
